A KEGG organism pathway
Organism: Limosilactobacillus gastricus (Prokaryotes > Bacteria > Bacilli > Limosilactobacillus)
Derived from the reference map by orthology, which does not show that the pathway is active here.

[Genes]
- secY2 (LG045_00685): accessory Sec system protein translocase subunit SecY2 [K03076]
- secE (LG045_08010): preprotein translocase subunit SecE [K03073]
- secG (LG045_01670): preprotein translocase subunit SecG [K03075]
- yajC (LG045_06910): preprotein translocase subunit YajC [K03210]
- yidC (LG045_05835): membrane protein insertase YidC [K03217]
- yidC (LG045_09300): membrane protein insertase YidC [K03217]
- secA2 (LG045_00705): accessory Sec system translocase SecA2 [K03070; EC 7.4.2.8]
- secA (LG045_01520): preprotein translocase subunit SecA [K03070; EC 7.4.2.8]
- LG045_05470: signal recognition particle protein [K03106; EC 3.6.5.4]
- ffs (LG045_01345): signal recognition particle sRNA small type [K01983]
- lepB (LG045_09265): signal peptidase I [K03100; EC 3.4.21.89]
- LG045_03290: signal peptidase II [K03101; EC 3.4.23.36]

The pathway described above: Protein export - Limosilactobacillus gastricus
KEGG pathway lgas03060
Class: Genetic Information Processing > Folding, sorting and degradation
